Pathway: Peroxisome - Brevundimonas intermedia
KEGG pathway bir04146
Organism: Brevundimonas intermedia (Prokaryotes > Bacteria > Alphaproteobacteria > Brevundimonas)
Genes are placed on KEGG's reference pathway by orthology. The organism may not use every step.
Only part of this genome's gene assignments is listed here.
Class: Cellular Processes > Transport and catabolism

Peroxisomes are essential organelles that play a key role in redox signalling and lipid homeostasis. They contribute to many crucial metabolic processes such as fatty acid oxidation, biosynthesis of ether lipids and free radical detoxification. The biogenesis of peroxisomes starts with the early peroxins PEX3, PEX16 and PEX19 and proceeds via several steps. The import of membrane proteins into peroxisomes needs PEX19 for recognition, targeting and insertion via docking at PEX3. Matrix proteins in the cytosol are recognized by peroxisomal targeting signals (PTS) and transported to the docking complex at the peroxisomal membrane. Peroxisomes' deficiencies lead to severe and often fatal inherited peroxisomal disorders (PD). PDs are usually classified in two groups. The first group is disorders of peroxisome biogenesis which include Zellweger syndrome, and the second group is single peroxisomal enzyme deficiencies.

Genes
  ACETKC_00200: NADP-dependent isocitrate dehydrogenase [K00031; EC 1.1.1.42]
  ACETKC_17325: hydroxymethylglutaryl-CoA lyase [K01640; EC 4.1.3.4]
  ACETKC_12415: CaiB/BaiF CoA transferase family protein [K01796; EC 5.1.99.4]
  nudC (ACETKC_01095): NAD+ diphosphatase [K03426; EC 3.6.1.22]
  ACETKC_14145: superoxide dismutase [K04564; EC 1.15.1.1]
